Organism: Daedalea quercina L-15889. Proteins placed by automatic annotation (unreviewed entries).

Member: triose-phosphate isomerase (EC 5.3.1.1). Genes: DAEQUDRAFT_725055 (A0A165RBN9)
  D-glyceraldehyde 3-phosphate = dihydroxyacetone phosphate [RHEA:18585]
Member: phosphoenolpyruvate carboxykinase (ATP) (EC 4.1.1.49). Genes: DAEQUDRAFT_739551 (A0A165NP24)
  oxaloacetate + ATP = phosphoenolpyruvate + ADP + CO2 [RHEA:18617]
Member: pyruvate carboxylase (EC 6.4.1.1). Genes: DAEQUDRAFT_667128 (A0A165RH94)
  hydrogencarbonate + pyruvate + ATP = oxaloacetate + ADP + phosphate + H(+) [RHEA:20844]

Pathway: gluconeogenesis (carbohydrate biosynthesis) in Daedalea quercina L-15889.
